A KEGG organism pathway
Organism: Lachancea thermotolerans (Eukaryotes > Fungi > Ascomycetes > Saccharomycetes)
Projected from a reference pathway through KEGG orthologs, so not all of it need apply to this organism.

## Reactions
- Selenate => Adenylyl selenate. ATP + Selenate <=> Diphosphate + Adenylyl selenate (R04929, EC 2.7.7.4). Catalysed by sulfate adenylyltransferase: KLTH0B01914g.
- Se-Methyl-L-selenocysteine => Methaneselenol. Se-Methyl-L-selenocysteine + H2O <=> Pyruvate + Ammonia + Methaneselenol (R09366, EC 4.4.1.1). Catalysed by cystathionine gamma-lyase: KLTH0D02728g.
- L-Selenocysteine => L-Selenocystathionine. O-Phosphorylhomoserine + L-Selenocysteine <=> L-Selenocystathionine + Orthophosphate (R04944, EC 2.5.1.48). Catalysed by cystathionine gamma-synthase: KLTH0D17930g, KLTH0G00418g.
- L-Selenocystathionine => Selenohomocysteine. L-Selenocystathionine + H2O <=> Selenohomocysteine + Ammonia + Pyruvate (R04941, EC 4.4.1.13). Catalysed by cysteine-S-conjugate beta-lyase: KLTH0E06644g.
- Selenohomocysteine => L-Selenomethionine. Selenohomocysteine + 5-Methyltetrahydropteroyltri-L-glutamate <=> L-Selenomethionine + Tetrahydropteroyltri-L-glutamate (R09365, EC 2.1.1.14). Catalysed by 5-methyltetrahydropteroyltriglutamate--homocysteine methyltransferase: KLTH0C07018g.
- L-Selenomethionine => Methaneselenol. L-Selenomethionine + H2O <=> Methaneselenol + Ammonia + 2-Oxobutanoate (R04770, EC 4.4.1.1). Catalysed by cystathionine gamma-lyase: KLTH0D02728g.
- L-Selenomethionine => Selenomethionyl-tRNA(Met). ATP + L-Selenomethionine + tRNA(Met) <=> AMP + Diphosphate + Selenomethionyl-tRNA(Met) (R04773, EC 6.1.1.10). Catalysed by methionyl-tRNA synthetase: KLTH0B02486g, KLTH0B08976g.
- L-Selenocysteine => L-Selenocystathionine. O-Succinyl-L-homoserine + L-Selenocysteine <=> L-Selenocystathionine + Succinate (R04946, EC 2.5.1.48). Catalysed by cystathionine gamma-synthase: KLTH0D17930g, KLTH0G00418g.
- Selenite => Hydrogen selenide. Hydrogen selenide + 3 NADP+ + 3 H2O <=> Selenite + 3 NADPH + 5 H+ (R03596, EC 1.8.1.9). Catalysed by thioredoxin reductase (NADPH): KLTH0F16566g.
- Methylselenic acid => Methaneselenol. 2 NADPH + 2 H+ + Methylselenic acid <=> 2 NADP+ + 2 H2O + Methaneselenol (R09372, EC 1.8.1.9). Catalysed by thioredoxin reductase (NADPH): KLTH0F16566g.

This pathway is Selenocompound metabolism - Lachancea thermotolerans.
KEGG pathway lth00450
Class: Metabolism > Metabolism of other amino acids
